ZSCAN30: predicted functional interactions
Reactome functional interaction network. Organism: Homo sapiens.

- ZSCAN30 has a predicted functional interaction (classifier score) with OVOL3 (0.89), PEG3 (0.89), ZBTB11 (0.88), ZBTB41 (0.89), ZBTB48 (0.89), ZFP14 (0.89), ZFP2 (0.88), ZFP3 (0.89), ZFP37 (0.89), ZFP41 (0.89), ZFP57 (0.89), ZFP69 (0.89), ZFP69B (0.89), ZFY (0.89), ZKSCAN1 (0.88), ZKSCAN4 (0.97), ZKSCAN8 (0.89), ZNF100 (0.89), ZNF117 (0.88), ZNF165 (0.89), ZNF169 (0.88), ZNF18 (0.89), ZNF181 (0.89), ZNF182 (0.89), ZNF19 (0.89), ZNF202 (0.89), ZNF213 (0.89), ZNF215 (0.89), ZNF221 (0.89), ZNF227 (0.88), ZNF23 (0.89), ZNF232 (0.97), ZNF239 (0.89), ZNF24 (0.92), ZNF248 (0.90), ZNF25 (0.89), ZNF263 (0.89), ZNF275 (0.89), ZNF284 (0.88), ZNF287 (0.89), ZNF302 (0.89), ZNF316 (0.89), ZNF322 (0.89), ZNF337 (0.89), ZNF33B (0.88), ZNF347 (0.89), ZNF35 (0.89), ZNF358 (0.89), ZNF382 (0.88), ZNF383 (0.88), ZNF391 (0.89), ZNF394 (0.89), ZNF396 (0.89), ZNF397 (0.94), ZNF430 (0.88), ZNF436 (0.89), ZNF444 (0.97), ZNF445 (0.88), ZNF446 (0.97), ZNF449 (0.88), ZNF471 (0.90), ZNF479 (0.89), ZNF486 (0.89), ZNF491 (0.88), ZNF492 (0.89), ZNF497 (0.89), ZNF500 (0.89), ZNF501 (0.88), ZNF506 (0.88), ZNF518A (0.88), ZNF519 (0.88), ZNF529 (0.89), ZNF546 (0.91), ZNF550 (0.88), ZNF551 (0.88), ZNF554 (0.89), ZNF556 (0.89), ZNF557 (0.89), ZNF558 (0.89), ZNF560 (0.89), ZNF562 (0.89), ZNF566 (0.89), ZNF575 (0.89), ZNF577 (0.89), ZNF582 (0.89), ZNF585A (0.90), ZNF585B (0.89), ZNF594 (0.90), ZNF596 (0.88), ZNF613 (0.89), ZNF616 (0.88), ZNF619 (0.88), ZNF620 (0.89), ZNF623 (0.89), ZNF626 (0.88), ZNF628 (0.89), ZNF641 (0.89), ZNF648 (0.89), ZNF660 (0.89), ZNF664 (0.89), ZNF669 (0.89), ZNF672 (0.89), ZNF674 (0.91), ZNF676 (0.89), ZNF680 (0.88), ZNF682 (0.89), ZNF684 (0.89), ZNF692 (0.89), ZNF697 (0.89), ZNF70 (0.90), ZNF705A (0.89), ZNF705G (0.89), ZNF713 (0.89), ZNF714 (0.89), ZNF716 (0.89), ZNF718 (0.89), ZNF730 (0.89), ZNF732 (0.89), ZNF736 (0.89), ZNF737 (0.88), ZNF749 (0.89), ZNF75A (0.89), ZNF75D (0.88), ZNF761 (0.89), ZNF764 (0.89), ZNF77 (0.89), ZNF780B (0.91), ZNF787 (0.89), ZNF793 (0.92), ZNF80 (0.89), ZNF829 (0.89), ZNF83 (0.89), ZNF835 (0.89), ZNF875 (0.88), ZNF883 (0.89), ZNF891 (0.90), ZNF90 (0.88), ZNF92 (0.89), ZNF98 (0.89), ZSCAN16 (0.89), ZSCAN2 (0.89), ZSCAN20 (0.97), ZSCAN21 (0.94), ZSCAN22 (0.89), ZSCAN23 (0.97), ZSCAN25 (0.89), ZSCAN26 (0.91), ZSCAN29 (0.89), ZSCAN31 (0.89), ZSCAN32 (0.97).
- ZSCAN30 has a predicted functional interaction (classifier score) with ZSCAN4 (0.89), ZSCAN5A (0.89), ZSCAN5B (0.89), ZSCAN9 (0.90).